Organism: Fomitopsis schrenkii. Proteins placed by automatic annotation (unreviewed entries).

Sub-pathway: XMP from IMP
Step 1 of 1: IMP dehydrogenase (EC 1.1.1.205). Genes: FOMPIDRAFT_1123851 (S8FE49)
  IMP + NAD(+) + H2O = XMP + NADH + H(+) [RHEA:11708]

Pathway: XMP biosynthesis via de novo pathway (purine metabolism) in Fomitopsis schrenkii.
